A KEGG organism pathway
Organism: Streptomyces fradiae (Prokaryotes > Bacteria > Actinomycetota > Streptomyces)
The steps and any description are KEGG's general ones. This genome's genes are matched to them by orthology.
Only part of this genome's gene assignments is listed here.

## Reaction sequence 1 (genes listed for only part of it)
1) L-Tyrosine <=> 3-(4-Hydroxyphenyl)pyruvate. L-Tyrosine + 2-Oxoglutarate <=> 3-(4-Hydroxyphenyl)pyruvate + L-Glutamate (R00734, EC 2.6.1.1, 2.6.1.9). Catalysed by aspartate aminotransferase: CP974_17960, CP974_29355; aspartate aminotransferase: CP974_26350; histidinol-phosphate aminotransferase: CP974_05625, CP974_06825, hisC (CP974_15120).
2) 3-(4-Hydroxyphenyl)pyruvate => Homogentisate. 3-(4-Hydroxyphenyl)pyruvate + Oxygen <=> Homogentisate + CO2 (R02521, EC 1.13.11.27). Catalysed by 4-hydroxyphenylpyruvate dioxygenase: hppD (CP974_10815).
3) Homogentisate => 4-Maleylacetoacetate. Homogentisate + Oxygen <=> 4-Maleylacetoacetate (R02519, EC 1.13.11.5). Catalysed by homogentisate 1,2-dioxygenase: CP974_04950.
4) 4-Maleylacetoacetate => 4-Fumarylacetoacetate. Reaction R03181.
5) 4-Fumarylacetoacetate => Acetoacetate + Fumarate. Acetoacetate + Fumarate <=> 4-Fumarylacetoacetate + H2O (R01364, EC 3.7.1.2). Catalysed by fumarylacetoacetase: fahA (CP974_17745).

## Further reactions
5-Carboxymethyl-2-hydroxymuconate <=> 5-Carboxy-2-oxohept-3-enedioate (R04379, EC 5.3.3.10). Catalysed by 5-carboxymethyl-2-hydroxymuconate isomerase: CP974_07605.
L-Tyrosine => 3,4-Dihydroxy-L-phenylalanine. L-Tyrosine + Oxygen <=> 3,4-Dihydroxy-L-phenylalanine + H2O (R00731, EC 1.14.18.1). Catalysed by tyrosinase: CP974_16600.
5,6-Dihydroxyindole => Indole-5,6-quinone. 2 5,6-Dihydroxyindole + Oxygen <=> 2 Indole-5,6-quinone + 2 H2O (R04884, EC 1.14.18.1). Catalysed by tyrosinase: CP974_16600.
Maleylpyruvate <=> 3-Fumarylpyruvate (R03868, EC 5.2.1.4). Catalysed by maleylpyruvate isomerase: CP974_06470.
L-Tyrosine => Dopaquinone. 3,4-Dihydroxy-L-phenylalanine + L-Tyrosine + Oxygen <=> Dopaquinone + 3,4-Dihydroxy-L-phenylalanine + H2O (R02078, EC 1.14.18.1). Catalysed by tyrosinase: CP974_16600.
Succinate semialdehyde => Succinate. Succinate semialdehyde + NAD+ + H2O <=> Succinate + NADH + H+ (R00713, EC 1.2.1.16). Catalysed by succinate-semialdehyde dehydrogenase / glutarate-semialdehyde dehydrogenase: CP974_00825, CP974_18695.
Succinate semialdehyde => Succinate. Succinate semialdehyde + NADP+ + H2O <=> Succinate + NADPH + H+ (R00714, EC 1.2.1.16, 1.2.1.79). Catalysed by succinate-semialdehyde dehydrogenase / glutarate-semialdehyde dehydrogenase: CP974_00825, CP974_18695.
3,4-Dihydroxyphenylethyleneglycol <=> 3,4-Dihydroxymandelaldehyde. 3,4-Dihydroxyphenylethyleneglycol + NAD+ <=> 3,4-Dihydroxymandelaldehyde + NADH + H+ (R04880, EC 1.1.1.1). Catalysed by S-(hydroxymethyl)glutathione dehydrogenase / alcohol dehydrogenase: CP974_04930.

Name of this pathway: Tyrosine metabolism - Streptomyces fradiae
KEGG pathway sfb00350
Class: Metabolism > Amino acid metabolism
